1-deoxy-D-xylulose 5-phosphate biosynthesis in Ancylobacter pratisalsi

Class: Metabolic intermediate biosynthesis. Proteins placed by automatic annotation (unreviewed entries).

Sub-pathway: 1-deoxy-D-xylulose 5-phosphate from D-glyceraldehyde 3-phosphate and pyruvate
Step 1 of 1: 1-deoxy-D-xylulose-5-phosphate synthase (EC 2.2.1.7). Genes: dxs (G3A50_12260, A0A6P1YQH3)
  D-glyceraldehyde 3-phosphate + pyruvate + H(+) = 1-deoxy-D-xylulose 5-phosphate + CO2 [RHEA:12605]
